Isopentenyl diphosphate biosynthesis via DXP pathway in Neorhizobium lilium

Class: Isoprenoid biosynthesis. Proteins placed by automatic annotation (unreviewed entries).

Sub-pathway: isopentenyl diphosphate from 1-deoxy-D-xylulose 5-phosphate
Step 1 of 6: 1-deoxy-D-xylulose-5-phosphate reductoisomerase (EC 1.1.1.267). Genes: dxr (EPK99_25085, A0A444LA57)
  2-C-methyl-D-erythritol 4-phosphate + NADP(+) = 1-deoxy-D-xylulose 5-phosphate + NADPH + H(+) [RHEA:13717]
Step 3 of 6: 4-(cytidine 5'-diphospho)-2-C-methyl-D-erythritol kinase (EC 2.7.1.148). Genes: ispE (EPK99_16045, A0A444LG46)
  4-CDP-2-C-methyl-D-erythritol + ATP = 4-CDP-2-C-methyl-D-erythritol 2-phosphate + ADP + H(+) [RHEA:18437]
Step 4 of 6: 2-C-methyl-D-erythritol 2,4-cyclodiphosphate synthase (EC 4.6.1.12); 2-C-methyl-D-erythritol 4-phosphate cytidylyltransferase (EC 2.7.7.60). Genes: ispDF (EPK99_17940, A0A3S3SV92)
  4-CDP-2-C-methyl-D-erythritol 2-phosphate = 2-C-methyl-D-erythritol 2,4-cyclic diphosphate + CMP [RHEA:23864]
  2-C-methyl-D-erythritol 4-phosphate + CTP + H(+) = 4-CDP-2-C-methyl-D-erythritol + diphosphate [RHEA:13429]
Step 5 of 6: (E)-4-hydroxy-3-methylbut-2-enyl-diphosphate synthase (flavodoxin) (EC 1.17.7.3). Genes: ispG (EPK99_21540, A0A444LBK6)
  (2E)-4-hydroxy-3-methylbut-2-enyl diphosphate + oxidized [flavodoxin] + H2O + 2 H(+) = 2-C-methyl-D-erythritol 2,4-cyclic diphosphate + reduced [flavodoxin] [RHEA:43604]
Step 6 of 6: 4-hydroxy-3-methylbut-2-enyl diphosphate reductase (EC 1.17.7.4). Genes: ispH (EPK99_16405, A0A3S3SXR9)
  isopentenyl diphosphate + 2 oxidized [2Fe-2S]-[ferredoxin] + H2O = (2E)-4-hydroxy-3-methylbut-2-enyl diphosphate + 2 reduced [2Fe-2S]-[ferredoxin] + 2 H(+) [RHEA:24488]
  dimethylallyl diphosphate + 2 oxidized [2Fe-2S]-[ferredoxin] + H2O = (2E)-4-hydroxy-3-methylbut-2-enyl diphosphate + 2 reduced [2Fe-2S]-[ferredoxin] + 2 H(+) [RHEA:24825]
